pseudouridine degradation

Organism: Physcomitrella patens
Source: MossCyc enzyme list, placed on PMN pathways by enzyme name (computationally predicted pathway/genome database)

Identifier: PWY-6019
Pathway class: Purine Nucleotide Degradation
Evidence in the reference record: computational

Summary (from the reference record of this pathway):
A bewildering number of post-transcriptional modifications are introduced into cellular RNAs by different enzymes [PMID 12581659]. The most abundant post-transcriptional nucleobase modification in cellular RNAs is the isomerization of uridine to pseudouridine, which is carried out by the enzyme pseudouridine synthase in a reaction that does not require any cofactors. In pseudouridine uracil is bound to the to ribose through C5 rather than through N1 as is the case for uridine. The synthase severs the normal glycosidic C-N bond of uridine, flips the uracil moiety along its N3-C6 axis, and forms a glycosidic C-C bond with C5. Pseudouridine is one of few molecules that have a glycosidic C-C bond.

Pseudouridine synthases belong to four different families, which are represented in Escherichia coli by the truA, truB, rluA and rsuA. The only sequence element that is absolutely conserved among the four families of enzymes is a catalytic aspartic acid [PMID 9425056, 11720289, 10428788].

Pseudouridylation is found in organisms from all kingdoms. Mammalian rRNA contains about 100 pseudouridines per ribosome, and tRNAs contain an average of 3 - 4 pseudouridines. While many eukaryotes possess the ability to degrade pseudouridine, mammals appear to have lost this ability, and pseudouridine is excreted in their urine.

Pseudouridine has been shown to serve as a source of uracil for a strain of Escherichia coli that is deficient in pyrimidine synthesis [PMID 4882030]. It was shown that pseudouridine was first phosphorylated by a kinase to pseudouridine 5'-phosphate [PMID 4334133], followed by hydrolysis to D-ribose 5-phosphate and uracil [PMID 4912525]. The genes encoding these two enzymes have been discovered in Escherichia coli UTI89, a uropathogenic strain [PMID 18591240]. The genes were cloned, and the enzymes were purified and characterized, conforming the proposed function.

Similar genes were found in the genomes of many bacteria and almost all eukaryotes [PMID 18591240].

Steps:
1. pseudouridine + ATP => H+ + pseudouridine 5'-phosphate + ADP (EC 2.7.1.83; PSEUDOURIDINE-KINASE-RXN)
   enzyme: pseudouridine kinase, encoded by Pp3c15_14160
2. H2O + pseudouridine 5'-phosphate => D-ribofuranose 5-phosphate + uracil (EC 4.2.1.70; RXN0-5398)
   enzyme: pseudouridine-5'-phosphate glycosidase, encoded by Pp3c21_8650, Pp3c9_3740

Genes (3): Pp3c15_14160, Pp3c21_8650, Pp3c9_3740
